A KEGG organism pathway
Organism: Bifidobacterium fermentum (Prokaryotes > Bacteria > Actinomycetota > Bifidobacterium)
Derived from the reference map by orthology, which does not show that the pathway is active here.

Interactions and regulation (reference wiring, genes placed by orthology)
- QN062_09625 [luxS] is linked to R-THMF (relation type not given).

Genes
- QN062_09625: S-ribosylhomocysteine lyase [K07173; EC 4.4.1.21]
- QN062_01710: chorismate-binding protein [K01657; EC 4.1.3.27]
- QN062_04950: 3-deoxy-7-phosphoheptulonate synthase [K01626; EC 2.5.1.54]
- QN062_04955: 3-deoxy-7-phosphoheptulonate synthase [K01626; EC 2.5.1.54]
- QN062_06110: response regulator transcription factor [K07666]
- QN062_09315: amino acid permease [K20265]
- QN062_05105: ABC transporter substrate-binding protein [K02055]
- QN062_07320: ABC transporter substrate-binding protein [K02055]
- QN062_07855: extracellular solute-binding protein [K02055]
- QN062_05095: ABC transporter permease subunit [K02053]
- QN062_07330: ABC transporter permease subunit [K02053]
- QN062_07845: ABC transporter permease [K02053]
- QN062_05100: ABC transporter permease subunit [K02054]
- QN062_07325: ABC transporter permease [K02054]
- QN062_05090: ATP-binding cassette domain-containing protein [K02052]
- QN062_07335: ABC transporter ATP-binding protein [K02052]
- QN062_07840: ABC transporter ATP-binding protein [K02052]
- QN062_00965: ABC transporter substrate-binding protein [K01999]
- QN062_01810: ABC transporter substrate-binding protein [K01999]
- QN062_05985: ABC transporter substrate-binding protein [K01999]
- QN062_00970: ABC transporter permease [K01997]
- QN062_01790: SdrD B-like domain-containing protein [K01997]
- QN062_05980: ABC transporter permease [K01997]
- QN062_01795: branched-chain amino acid ABC transporter permease [K01998]
- QN062_00975: ATP-binding cassette domain-containing protein [K01995]
- QN062_01800: ABC transporter ATP-binding protein [K01995]
- QN062_05975: ATP-binding cassette domain-containing protein [K01995]
- QN062_01805: ABC transporter ATP-binding protein [K01996]
- QN062_01755: AMP-dependent synthetase/ligase [K01897; EC 6.2.1.3]
- QN062_01780: AMP-dependent synthetase/ligase [K01897; EC 6.2.1.3]
- QN062_02305: AMP-binding protein [K01897; EC 6.2.1.3]
- QN062_03675: Crp/Fnr family transcriptional regulator [K10914]
- QN062_08845: DMT family transporter [K09936]
- QN062_01100: ABC transporter substrate-binding protein [K15580]
- QN062_01105: ABC transporter permease [K15581]
- QN062_01110: ABC transporter permease [K15582]
- QN062_01115: ABC transporter ATP-binding protein [K10823]
- QN062_03535: ABC transporter substrate-binding protein [K02035]
- QN062_05070: peptide ABC transporter substrate-binding protein [K02035]
- QN062_07350: ABC transporter substrate-binding protein [K02035]
- QN062_09585: ABC transporter substrate-binding protein [K02035]
- QN062_03530: ABC transporter permease [K02033]
- QN062_05065: ABC transporter permease [K02033]
- QN062_07355: ABC transporter permease [K02033]
- QN062_09590: ABC transporter permease [K02033]
- QN062_03525: ABC transporter permease [K02034]
- QN062_05060: ABC transporter permease [K02034]
- QN062_09595: ABC transporter permease [K02034]
- QN062_03520: ABC transporter ATP-binding protein [K02031]
- QN062_05055: ABC transporter ATP-binding protein [K02031]
- QN062_07365: ABC transporter ATP-binding protein [K02031]
- QN062_09600: ABC transporter ATP-binding protein [K02031]
- QN062_09605: ABC transporter ATP-binding protein [K02032]
- yidC (QN062_06405): (GenBank) membrane protein insertase YidC [K03217]
- secE (QN062_04280): (GenBank) preprotein translocase subunit SecE [K03073]
- secG (QN062_00505): (GenBank) preprotein translocase subunit SecG [K03075]
- secY (QN062_08285): (GenBank) preprotein translocase subunit SecY [K03076]
- QN062_02570: preprotein translocase subunit YajC [K03210]
- secA (QN062_01275): (GenBank) preprotein translocase subunit SecA [K03070; EC 7.4.2.8]
- ftsY (QN062_07515): (GenBank) signal recognition particle-docking protein FtsY [K03110]
- ffh (QN062_07770): (GenBank) signal recognition particle protein [K03106; EC 3.6.5.4]

This pathway is Quorum sensing - Bifidobacterium fermentum.
KEGG pathway bfk02024
Class: Cellular Processes > Cellular community - prokaryotes
